Organism: Desulfotruncus arcticus DSM 17038. Proteins placed by automatic annotation (unreviewed entries).

Member: phenylacetate--CoA ligase (EC 6.2.1.30). Genes: SAMN05660649_00416 (A0A1I2NA39), SAMN05660649_02975 (A0A1I2VEG7)
  2-phenylacetate + ATP + CoA = phenylacetyl-CoA + AMP + diphosphate [RHEA:20956]

Pathway: phenylacetate degradation (aromatic compound metabolism) in Desulfotruncus arcticus DSM 17038.
